LPS core biosynthesis in Lacipirellula limnantheis

Class: Bacterial outer membrane biogenesis. Proteins placed by automatic annotation (unreviewed entries).

Member: lipid IVA 3-deoxy-D-manno-octulosonic acid transferase (EC 2.4.99.12). Genes: waaA (I41_40710, A0A517U2M1)
  lipid IVA (E. coli) + CMP-3-deoxy-beta-D-manno-octulosonate = alpha-Kdo-(2->6)-lipid IVA (E. coli) + CMP + H(+) [RHEA:28066]
